Proximal tubule bicarbonate reclamation - Eumetopias jubatus (Steller sea lion)
KEGG pathway eju04964
Organism: Eumetopias jubatus (Steller sea lion) (Eukaryotes > Animals > Mammals > Carnivora)
The steps and any description are KEGG's general ones. This genome's genes are matched to them by orthology.
Class: Organismal Systems > Excretory system

One of the major tasks of the renal proximal tubule (PT) is to secrete acid into the tubule lumen, thereby reabsorbing approximately 80% of the filtered bicarbonate (HCO3(-)), as well as generating "new HCO3(-)" for regulating blood pH. In the tubular lumen, filtered HCO3(-) combines with H(+) in a reaction catalyzed by CA IV. The CO2 thus produced rapidly diffuses into the tubular cells and is combined with water to produce intracellular H(+) and HCO3(-), catalyzed by soluble cytoplasmic CA II. HCO3(-) is then cotransported with Na(+) into blood via the NBC-1. The intracellular H(+) produced by CA II is secreted into the tubular lumen predominantly via the NHE-3. The PT creates the "new HCO3(-)" by taking glutamine and metabolizing it to two molecules each of NH4(+) and HCO3(-). The NH4(+) is excreted into the tubular lumen, and the HCO3(-) , which is "new HCO3(-) ," is returned to the blood, where it replaces the HCO3(-) lost earlier in the titration of nonvolatile acids.

Genes
  MDH1 (114198302): malate dehydrogenase, cytoplasmic [K00025; EC 1.1.1.37]
  114197375: LOW QUALITY PROTEIN: glutamate dehydrogenase 1, mitochondrial-like [K00261; EC 1.4.1.3]
  GLUD1 (114205201): glutamate dehydrogenase 1, mitochondrial [K00261; EC 1.4.1.3]
  GLS2 (114215078): glutaminase liver isoform, mitochondrial [K01425; EC 3.5.1.2]
  GLS (114223935): glutaminase kidney isoform, mitochondrial isoform X1 [K01425; EC 3.5.1.2]
  FXYD2 (114211314): sodium/potassium-transporting ATPase subunit gamma-like [K01538]
  ATP1A3 (114197049): sodium/potassium-transporting ATPase subunit alpha-3 [K01539; EC 7.2.2.13]
  ATP1A2 (114199132): sodium/potassium-transporting ATPase subunit alpha-2 isoform X1 [K01539; EC 7.2.2.13]
  114199201: sodium/potassium-transporting ATPase subunit alpha-4 [K01539; EC 7.2.2.13]
  ATP1A1 (114208034): sodium/potassium-transporting ATPase subunit alpha-1 isoform X1 [K01539; EC 7.2.2.13]
  ATP1B4 (114197003): protein ATP1B4 isoform X1 [K01540]
  ATP1B3 (114205612): sodium/potassium-transporting ATPase subunit beta-3 [K01540]
  ATP1B1 (114223984): sodium/potassium-transporting ATPase subunit beta-1 [K01540]
  ATP1B2 (114225425): sodium/potassium-transporting ATPase subunit beta-2 [K01540]
  PCK1 (114197938): phosphoenolpyruvate carboxykinase, cytosolic [GTP] isoform X1 [K01596; EC 4.1.1.32]
  PCK2 (114217895): phosphoenolpyruvate carboxykinase [GTP], mitochondrial isoform X1 [K01596; EC 4.1.1.32]
  AQP1 (114221240): aquaporin-1 [K09864]
  SLC9A3 (114198546): sodium/hydrogen exchanger 3 isoform X1 [K12040]
  SLC4A4 (114206743): electrogenic sodium bicarbonate cotransporter 1 [K13575]
  SLC38A3 (114225059): solute carrier family 38 (sodium-coupled neutral amino acid transporter), member 3 [K13576]
  SLC25A10 (114216245): solute carrier family 25 (mitochondrial dicarboxylate transporter), member 10 [K13577]
  CA2 (114214687): carbonic anhydrase 2 [K18245; EC 4.2.1.1]
  CA4 (114213955): carbonic anhydrase 4 [K18246; EC 4.2.1.1]
